1-deoxy-D-xylulose 5-phosphate biosynthesis in Martelella endophytica

Class: Metabolic intermediate biosynthesis. Proteins placed by automatic annotation (unreviewed entries).

Sub-pathway: 1-deoxy-D-xylulose 5-phosphate from D-glyceraldehyde 3-phosphate and pyruvate
Step 1 of 1: 1-deoxy-D-xylulose-5-phosphate synthase (EC 2.2.1.7). Genes: dxs (TM49_11820, A0A0D5LS61)
  D-glyceraldehyde 3-phosphate + pyruvate + H(+) = 1-deoxy-D-xylulose 5-phosphate + CO2 [RHEA:12605]
